Cholesterol biosynthesis in Phocoena sinus

Class: Steroid biosynthesis. Proteins placed by automatic annotation (unreviewed entries).

Member: Delta(14)-sterol reductase (EC 1.3.1.70). Genes: LBR (A0A8C9DWE7)
  4,4-dimethyl-5alpha-cholesta-8,24-dien-3beta-ol + NADP(+) = 4,4-dimethyl-5alpha-cholesta-8,14,24-trien-3beta-ol + NADPH + H(+) [RHEA:18561]
  4,4-dimethyl-8,14-cholestadien-3beta-ol + NADPH + H(+) = 4,4-dimethyl-5alpha-cholest-8-en-3beta-ol + NADP(+) [RHEA:46812]
  5alpha-cholest-8,14-dien-3beta-ol + NADPH + H(+) = 5alpha-cholest-8-en-3beta-ol + NADP(+) [RHEA:46456]
Member: diphosphomevalonate decarboxylase (EC 4.1.1.33). Genes: MVD (A0A8C9BKT6)
  (R)-5-diphosphomevalonate + ATP = isopentenyl diphosphate + ADP + CO2 + phosphate [RHEA:23732]
Member: 7-dehydrocholesterol reductase (EC 1.3.1.21); cholesterol-5,6-oxide hydrolase (EC 3.3.2.11). Genes: DHCR7 (A0A8C9E7J5)
  cholesterol + NADP(+) = 7-dehydrocholesterol + NADPH + H(+) [RHEA:23984]
  7-dehydrodesmosterol + NADPH + H(+) = desmosterol + NADP(+) [RHEA:46740]
  5,6beta-epoxy-5beta-cholestan-3beta-ol + H2O = 5alpha-cholestane-3beta,5,6beta-triol [RHEA:15113]
  5,6alpha-epoxy-5alpha-cholestan-3beta-ol + H2O = 5alpha-cholestane-3beta,5,6beta-triol [RHEA:11964]
Member: Delta(14)-sterol reductase (EC 1.3.1.70). Genes: TM7SF2 (A0A8C9BKA5)
  5alpha-cholest-8,14-dien-3beta-ol + NADPH + H(+) = 5alpha-cholest-8-en-3beta-ol + NADP(+) [RHEA:46456]
  4,4-dimethyl-8,14-cholestadien-3beta-ol + NADPH + H(+) = 4,4-dimethyl-5alpha-cholest-8-en-3beta-ol + NADP(+) [RHEA:46812]
  4,4-dimethyl-5alpha-cholesta-8,24-dien-3beta-ol + NADP(+) = 4,4-dimethyl-5alpha-cholesta-8,14,24-trien-3beta-ol + NADPH + H(+) [RHEA:18561]
Member: Delta(14)-sterol reductase (EC 1.3.1.70). Genes: TM7SF2 (A0A8C9BT72)
  4,4-dimethyl-8,14-cholestadien-3beta-ol + NADPH + H(+) = 4,4-dimethyl-5alpha-cholest-8-en-3beta-ol + NADP(+) [RHEA:46812]
  4,4-dimethyl-5alpha-cholesta-8,24-dien-3beta-ol + NADP(+) = 4,4-dimethyl-5alpha-cholesta-8,14,24-trien-3beta-ol + NADPH + H(+) [RHEA:18561]
  5alpha-cholest-8,14-dien-3beta-ol + NADPH + H(+) = 5alpha-cholest-8-en-3beta-ol + NADP(+) [RHEA:46456]
